Cenpo
Organism: Rattus norvegicus (translated from human by orthology)
Evidence: text mining, prediction, high-throughput screens or automatic expansion of pathway diagrams; not curated as such by hand
Identifier: A0A8I6A3Y0

Text-mined or predicted regulation:
Transcription factors without a cited paper, each regulates transcription of Cenpo: A0A8I5ZRK7, E2f5, Nfe2l1 [ReMap, DoRothEA confidence D]; A6IHU9, Egr1, Ets1, Fos, Foxa1, Gata2 [PAZAR, DoRothEA confidence D]; Yy1 [ENCODE-proximal]